Organism: Sinocyclocheilus anshuiensis. Proteins placed by automatic annotation (unreviewed entries).

Member: purine-nucleoside phosphorylase (EC 2.4.2.1). Genes: pnp4b (A0A671SAY6), LOC107700705 (A0A671SZF7)
  guanosine + phosphate = alpha-D-ribose 1-phosphate + guanine [RHEA:13233]
  inosine + phosphate = alpha-D-ribose 1-phosphate + hypoxanthine [RHEA:27646]
  2'-deoxyguanosine + phosphate = 2-deoxy-alpha-D-ribose 1-phosphate + guanine [RHEA:27738]
  2'-deoxyinosine + phosphate = 2-deoxy-alpha-D-ribose 1-phosphate + hypoxanthine [RHEA:27750]
Member: purine-nucleoside phosphorylase (EC 2.4.2.1). Genes: pnp5b (A0A671LKB3), pnp6 (A0A671M5K2), pnp5a (A0A671NIF0), LOC107672190 (A0A671PBY9), ENSSANG00000038613.1 (A0A671R2T9), LOC107655042 (A0A671RLT7), pnp4b (A0A671S9U0)
  guanosine + phosphate = alpha-D-ribose 1-phosphate + guanine [RHEA:13233]
  inosine + phosphate = alpha-D-ribose 1-phosphate + hypoxanthine [RHEA:27646]
  2'-deoxyinosine + phosphate = 2-deoxy-alpha-D-ribose 1-phosphate + hypoxanthine [RHEA:27750]
  2'-deoxyguanosine + phosphate = 2-deoxy-alpha-D-ribose 1-phosphate + guanine [RHEA:27738]
Member: purine-nucleoside phosphorylase (EC 2.4.2.1). Genes: pnp5b (A0A671LHZ9), pnp4b (A0A671SC55)
  inosine + phosphate = alpha-D-ribose 1-phosphate + hypoxanthine [RHEA:27646]
  guanosine + phosphate = alpha-D-ribose 1-phosphate + guanine [RHEA:13233]
  2'-deoxyguanosine + phosphate = 2-deoxy-alpha-D-ribose 1-phosphate + guanine [RHEA:27738]
  2'-deoxyinosine + phosphate = 2-deoxy-alpha-D-ribose 1-phosphate + hypoxanthine [RHEA:27750]
Member: purine-nucleoside phosphorylase (EC 2.4.2.1). Genes: pnp5a (A0A671NMF0), LOC107685744 (A0A671PLR3), ENSSANG00000038613.1 (A0A671R2Q8), LOC107703870 (A0A671S0C3)
  inosine + phosphate = alpha-D-ribose 1-phosphate + hypoxanthine [RHEA:27646]
  guanosine + phosphate = alpha-D-ribose 1-phosphate + guanine [RHEA:13233]
  2'-deoxyinosine + phosphate = 2-deoxy-alpha-D-ribose 1-phosphate + hypoxanthine [RHEA:27750]
  2'-deoxyguanosine + phosphate = 2-deoxy-alpha-D-ribose 1-phosphate + guanine [RHEA:27738]

Pathway: purine nucleoside salvage (purine metabolism) in Sinocyclocheilus anshuiensis.
